3-phenylpropanoate degradation in Sodalis ligni

Class: Aromatic compound metabolism. Proteins placed by automatic annotation (unreviewed entries).

Member: 4-hydroxy-2-oxovalerate aldolase (EC 4.1.3.39). Genes: mhpE (EZJ58_0116, A0A4R1N519)
  (S)-4-hydroxy-2-oxopentanoate = acetaldehyde + pyruvate [RHEA:22624]
Member: acetaldehyde dehydrogenase (acetylating) (EC 1.2.1.10). Genes: mhpF (EZJ58_0115, A0A4R1N9C6)
  acetaldehyde + NAD(+) + CoA = acetyl-CoA + NADH + H(+) [RHEA:23288]
